# Fructose and mannose metabolism - Chroicocephalus ridibundus (black-headed gull)
KEGG pathway crid00051
Organism: Chroicocephalus ridibundus (black-headed gull) (Eukaryotes > Animals > Birds > other Neoaves)
The steps and any description are KEGG's general ones. This genome's genes are matched to them by orthology.
Only part of this genome's gene assignments is listed here.
Class: Metabolism > Carbohydrate metabolism

GDP-Man biosynthesis, Man => GDP-Man (module M01015, complete in this genome):
Step 1: D-Mannose => D-Mannose 6-phosphate. ATP + D-Mannose <=> ADP + D-Mannose 6-phosphate (R01326, EC 2.7.1.1). Catalysed by hexokinase: HK1 (134517920), HK3 (134521784).
Step 2: D-Mannose 6-phosphate <=> D-Mannose 1-phosphate (R01818, EC 5.4.2.8). Catalysed by phosphomannomutase: PMM1 (134509886), PMM2 (134519388).
Step 3: D-Mannose 1-phosphate => GDP-mannose. GTP + D-Mannose 1-phosphate <=> Diphosphate + GDP-mannose (R00885, EC 2.7.7.13). Catalysed by mannose-1-phosphate guanylyltransferase: GMPPA (134518883), GMPPB (134521723).

GDP-L-Fuc biosynthesis, GDP-Man => GDP-L-Fuc (module M01016, complete in this genome):
Step 1: GDP-mannose => GDP-4-dehydro-6-deoxy-D-mannose. GDP-mannose <=> GDP-4-dehydro-6-deoxy-D-mannose + H2O (R00888, EC 4.2.1.47). Catalysed by GDPmannose 4,6-dehydratase: GMDS (134511678).
Step 2: GDP-4-dehydro-6-deoxy-D-mannose => GDP-L-fucose. GDP-L-fucose + NADP+ <=> GDP-4-dehydro-6-deoxy-D-mannose + NADPH + H+ (R05692, EC 1.1.1.271). Catalysed by GDP-L-fucose synthase: GFUS (134512301).

Further reactions:
- D-Fructose 6-phosphate <=> D-Mannose 6-phosphate. D-Mannose 6-phosphate <=> D-Fructose 6-phosphate (R00772, EC 5.3.1.8). Catalysed by mannose-6-phosphate isomerase: MPI (134521174).
- D-Fructose => D-Fructose 6-phosphate. ATP + D-Fructose <=> ADP + D-Fructose 6-phosphate (R00760, EC 2.7.1.1). Catalysed by hexokinase: HK1, HK3.
- D-Fructose 6-phosphate => D-Fructose 1,6-bisphosphate. ATP + D-Fructose 6-phosphate <=> ADP + D-Fructose 1,6-bisphosphate (R00756, EC 2.7.1.11). Catalysed by 6-phosphofructokinase 1: PFKP (134511080), PFKL (134517601), PFKM (134526851).
- D-Fructose 1,6-bisphosphate <=> D-Glyceraldehyde 3-phosphate. D-Fructose 1,6-bisphosphate <=> Glycerone phosphate + D-Glyceraldehyde 3-phosphate (R01068, EC 4.1.2.13). Catalysed by fructose-bisphosphate aldolase, class I: ALDOB (134508427), ALDOC (134518642).
- D-Glyceraldehyde 3-phosphate <=> Glycerone phosphate (R01015, EC 5.3.1.1). Catalysed by triosephosphate isomerase (TIM): TPI1 (134524074).
- beta-D-Fructose 2,6-bisphosphate => D-Fructose 6-phosphate. beta-D-Fructose 2,6-bisphosphate + H2O <=> D-Fructose 6-phosphate + Orthophosphate (R00763, EC 3.1.3.46). Catalysed by 6-phosphofructo-2-kinase / fructose-2,6-biphosphatase 3: PFKFB3 (134510406); fructose-2,6-bisphosphatase: TIGAR (134525283); 6-phosphofructo-2-kinase / fructose-2,6-biphosphatase 1: 134509788; 6-phosphofructo-2-kinase / fructose-2,6-biphosphatase 2: PFKFB2 (134525751); 6-phosphofructo-2-kinase / fructose-2,6-biphosphatase 4: 134521405.
- D-Fructose => D-Fructose 1-phosphate. ATP + D-Fructose <=> ADP + D-Fructose 1-phosphate (R00866, EC 2.7.1.3). Catalysed by ketohexokinase: KHK (134513715).
- D-Fructose 1-phosphate <=> Glycerone phosphate + D-Glyceraldehyde (R02568, EC 4.1.2.13). Catalysed by fructose-bisphosphate aldolase, class I: ALDOB, ALDOC.
- D-Glyceraldehyde => D-Glyceraldehyde 3-phosphate. ATP + D-Glyceraldehyde <=> ADP + D-Glyceraldehyde 3-phosphate (R01059, EC 2.7.1.28). Catalysed by triose/dihydroxyacetone kinase / FAD-AMP lyase (cyclizing): TKFC (134514954).
- beta-D-Fructose 2,6-bisphosphate => beta-D-Fructose 6-phosphate. beta-D-Fructose 2,6-bisphosphate + H2O <=> beta-D-Fructose 6-phosphate + Orthophosphate (R02731, EC 3.1.3.46). Catalysed by 6-phosphofructo-2-kinase / fructose-2,6-biphosphatase 3: PFKFB3; fructose-2,6-bisphosphatase: TIGAR.
- D-Sorbitol <=> D-Fructose. D-Sorbitol + NAD+ <=> D-Fructose + NADH + H+ (R00875, EC 1.1.1.14). Catalysed by L-iditol 2-dehydrogenase: SORD (134520610).
- L-Fucose 1-phosphate <=> GDP-L-fucose. GTP + L-Fucose 1-phosphate <=> Diphosphate + GDP-L-fucose (R01951, EC 2.7.7.30). Catalysed by fucose-1-phosphate guanylyltransferase: FPGT (134520198).

Modules complete in this genome:
- GDP-L-Fuc biosynthesis, GDP-Man => GDP-L-Fuc (M01016)
- GDP-Man biosynthesis, Man => GDP-Man (M01015)
- GDP-Man biosynthesis, Fru-6P => GDP-Man (M01000)
